Organism: Morus notabilis
Source: PlantRegMap
Method: promoter scan with the factor's binding motif, no further support

Genes with the motif in their promoter (675):
L484_024412, L484_011480, L484_025115, L484_018699, L484_014105, L484_003016, L484_001497, L484_004398, L484_004394, L484_007929, L484_006408, L484_011917, L484_020860, L484_009530, L484_018761, L484_007027, L484_003703, L484_006913, L484_025685, L484_027493, L484_018794, L484_016167, L484_027025, L484_025720, L484_026547,
L484_013843, L484_026556, L484_028083, L484_003866, L484_006487, L484_018184, L484_025952, L484_012168, L484_027161, L484_012413, L484_024917, L484_003545, L484_025761, L484_012564, L484_015794, L484_016291, L484_019944, L484_006450, L484_002864, L484_027102, L484_007910, L484_024551, L484_024248, L484_008023, L484_010734,
L484_019082, L484_013189, L484_026233, L484_004956, L484_021891, L484_004053, L484_013336, L484_009879, L484_013608, L484_016328, L484_021207, L484_027567, L484_026931, L484_023903, L484_023297, L484_014053, L484_006734, L484_005653, L484_026821, L484_025473, L484_022027, L484_026245, L484_013414, L484_010509, L484_014549,
L484_025394, L484_011473, L484_017046, L484_023772, L484_021921, L484_003238, L484_007062, L484_020155, L484_010448, L484_012925, L484_023190, L484_015393, L484_010717, L484_001838, L484_005197, L484_014819, L484_006512, L484_017939, L484_002373, L484_011957, L484_011991, L484_007386, L484_007231, L484_011751, L484_019107,
L484_024730, L484_002454, L484_002186, L484_002255, L484_026788, L484_027027, L484_012131, L484_015340, L484_020235, L484_022807, L484_026979, L484_027871, L484_016711, L484_000752, L484_010549, L484_007189, L484_000327, L484_010115, L484_026947, L484_019746, L484_014950, L484_023083, L484_000085, L484_003864, L484_006084,
L484_012408, L484_001109, L484_012743, L484_011904, L484_016694, L484_005348, L484_015225, L484_019754, L484_024751, L484_022048, L484_010078, L484_005461, L484_006898, L484_004699, L484_020771, L484_027502, L484_004614, Chalcone, L484_009041, L484_010311, L484_025550, L484_020516, L484_025966, L484_025166, L484_004682,
L484_011710, L484_015751, L484_025950, L484_003526, L484_025698, L484_005971, L484_001581, L484_009078, L484_015373, L484_027676, L484_020513, L484_009994, L484_015272, L484_014001, L484_015984, L484_014692, L484_012625, L484_027930, L484_008485, L484_021750, L484_006719, Protein, L484_008531, L484_010901, L484_024654,
L484_002610, L484_026653, L484_006200, L484_017710, L484_026187, L484_016404, L484_007950, L484_002527, L484_026739, L484_009077, L484_019940, L484_027768, L484_025823, L484_011257, L484_002415, L484_011792, L484_020651, L484_007781, L484_004620, L484_011597, L484_011862, L484_003958, L484_012036, L484_020573, L484_018841,
L484_015283, L484_007999, L484_007571, L484_014510, L484_025929, L484_027414, L484_001630, L484_017142, L484_009382, L484_012791, L484_015258, L484_025441, L484_009277, L484_010793, L484_010540, L484_002797, L484_007250, L484_012513, L484_015918, L484_018091, L484_026859, L484_004824, L484_025599, L484_022386, L484_018158,
L484_010560, L484_019504, L484_023926, L484_004945, L484_017331, L484_027790, L484_020301, L484_005520, L484_003849, L484_010368, L484_006899, L484_022906, L484_028089, L484_027215, L484_018945, F-box/WD-40, L484_012291, L484_001395, L484_021268, L484_014822, L484_022809, L484_001082, L484_026587, L484_021218, L484_008766,
L484_012487, L484_021310, L484_005201, L484_026790, L484_006169, L484_006919, L484_006627, L484_026578, L484_023899, L484_015068, L484_027469, L484_006632, L484_020966, L484_015900, L484_016887, L484_010953, L484_024937, L484_007719, L484_015988, L484_011382, L484_020939, L484_017617, L484_020938, L484_008524, L484_005732,
L484_013530, L484_023265, L484_020740, L484_006767, L484_019463, L484_006905, L484_014775, L484_014385, L484_027995, L484_013758, L484_017019, L484_021959, L484_013354, L484_021084, L484_004081, L484_004405, L484_006722, L484_024144, L484_015071, L484_024984, L484_014418, L484_023095, L484_027501, L484_000217, L484_008620,
L484_023522, L484_019610, L484_007914, L484_021053, L484_027619, L484_012982, L484_010041, L484_005325, L484_001348, L484_024609, L484_019359, L484_002623, L484_012062, L484_014801, L484_020017, L484_013949, L484_023982, L484_019260, L484_007260, L484_011887, L484_008951, L484_001358, L484_005763, L484_022442, L484_017991,
L484_024754, L484_027852, L484_020537, L484_010255, L484_019629, L484_026536, L484_012492, L484_022934, L484_002251, L484_002887, L484_019257, L484_020945, L484_012737, L484_006493, L484_005170, L484_010461, L484_023523, L484_018183, L484_006104, L484_014829, L484_022491, L484_027303, L484_004820, L484_023498, L484_008948,
L484_004811, L484_027485, L484_024431, L484_004073, L484_023339, L484_022081, L484_004924, L484_008986, L484_017363, L484_000343, L484_002063, L484_001657, L484_026909, L484_012670, L484_008956, L484_026950, L484_017905, L484_020204, L484_015817, L484_006944, L484_021683, L484_013629, L484_005969, L484_003927, L484_009802,
L484_023734, L484_002000, L484_022323, L484_018508, 40S, L484_000489, L484_012957, L484_024616, L484_023511, L484_020115, Retrotransposable, L484_022097, L484_010200, L484_019951, L484_015061, L484_010816, L484_007297, L484_018854, L484_027262, L484_017727, L484_022900, L484_026695, L484_022901, L484_003180, L484_006783,
L484_014618, L484_022474, L484_018543, L484_004799, L484_005728, L484_010485, L484_015628, L484_002872, L484_004445, L484_002992, L484_012218, L484_003085, L484_008773, L484_002392, L484_008556, L484_009941, L484_011071, L484_017415, L484_003317, L484_004318, L484_020184, L484_009448, L484_005120, L484_013272, L484_002111,
L484_011712, L484_008746, L484_013276, L484_002191, L484_010770, L484_009151, L484_014840, L484_000887, L484_024430, L484_000205, L484_020563, L484_002205, L484_002469, L484_000168, L484_015814, L484_015805, L484_017799, L484_027403, L484_011586, L484_004621, L484_023527, L484_012983, L484_015808, L484_006622, L484_027555,
L484_003734, L484_026847, L484_010782, L484_026642, L484_016720, L484_018391, L484_025776, L484_007530, L484_022219, L484_005563, L484_026650, L484_000023, L484_007385, L484_011765, L484_022392, L484_023064, L484_000976, L484_006240, L484_020313, L484_011942, L484_006218, L484_006959, L484_006805, L484_014774, L484_001009,
L484_004309, L484_004582, L484_005962, L484_012812, L484_011807, L484_022324, L484_013370, L484_013266, L484_027962, L484_019128, L484_016702, L484_023836, L484_002207, L484_014712, L484_014726, L484_017372, L484_025684, L484_016338, L484_011933, L484_027578, L484_024725, L484_001919, L484_021259, L484_006592, L484_000057,
L484_007733, L484_011107, L484_022161, L484_026035, L484_011533, L484_004901, L484_025341, L484_020198, L484_012604, L484_026530, L484_020321, L484_013229, L484_023622, Ubiquitin-60S, L484_017407, L484_005099, L484_010430, L484_006798, L484_004396, L484_010718, L484_001875, L484_000890, L484_024463, L484_014086, L484_008387,
L484_000989, L484_010904, L484_011015, L484_002163, L484_010729, L484_007772, L484_000852, L484_010044, L484_001425, L484_000307, L484_025774, L484_012591, L484_013413, L484_022863, L484_009371, L484_003878, L484_013685, L484_003613, L484_020206, L484_007068, L484_017077, L484_004600, L484_019977, L484_020502, L484_004370,
L484_011713, L484_020197, L484_015035, L484_006544, L484_002515, L484_010998, L484_003298, L484_002853, L484_015320, L484_026771, L484_021727, L484_019131, Homogentisate, L484_014314, L484_006279, L484_019723, L484_018673, L484_015025, L484_010618, L484_005202, L484_022188, L484_001261, L484_002881, L484_019687, L484_004319,
L484_023386, L484_021730, L484_015337, L484_014687, L484_011769, L484_007130, L484_017175, L484_019762, L484_009017, L484_002223, L484_003212, L484_011568, L484_007850, L484_024572, L484_024877, L484_008627, L484_019735, L484_000021, L484_014899, L484_015184, L484_002502, L484_006210, L484_018700, L484_008978, L484_001406,
L484_005730, L484_019166, L484_000272, L484_025309, L484_000893, L484_016342, L484_005244, L484_001244, L484_004921, L484_006554, L484_011509, L484_003120, L484_003473, L484_021163, L484_008749, L484_023499, L484_007535, L484_005527, L484_006838, L484_023981, L484_017609, L484_004840, L484_027000, L484_025582, L484_022160,
L484_014034, L484_009878, L484_014421, L484_004096, L484_009305, L484_019281, L484_026201, L484_004886, L484_017110, L484_021535, L484_019781, L484_022451, L484_018370, L484_025022, L484_011670, L484_006494, L484_005847, L484_013075, L484_014213, L484_020174, L484_026574, L484_022146, L484_021322, L484_012041, L484_024329,
L484_015316, L484_000983, L484_022078, L484_017957, L484_002886, L484_022440, L484_003791, L484_012502, L484_013740, L484_002064, L484_013914, L484_023035, L484_000206, L484_025134, L484_006678, L484_025771, L484_018617, L484_002098, L484_010072, L484_003561, L484_020346, L484_008509, L484_005914, L484_024964, L484_010084

Regulon: L484_019233 targets
